Pathway: Ubiquinone and other terpenoid-quinone biosynthesis - Haemophilus seminalis
KEGG pathway hsem00130
Organism: Haemophilus seminalis (Prokaryotes > Bacteria > other Gammaproteobacteria > Haemophilus)
The steps and any description are KEGG's general ones. This genome's genes are matched to them by orthology.
Class: Metabolism > Metabolism of cofactors and vitamins

Ubiquinone (UQ), also called coenzyme Q, and plastoquinone (PQ) are electron carriers in oxidative phosphorylation and photosynthesis, respectively. The quinoid nucleus of ubiquinone is derived from the shikimate pathway; 4-hydroxybenzoate is directly formed from chorismate in bacteria, while it can be formed from either chorismate or tyrosine in yeast. The following biosynthesis of terpenoid moiety involves reactions of prenylation, decarboxylation, and three hydroxylations alternating with three methylations. The order of these reactions are somewhat different between bacteria and yeast. Phylloquinone (vitamin K1), menaquinone (vitamin K2), and tocopherol (vitamin E) are fat-soluble vitamins. Phylloquinone is a compound present in all photosynthetic plants serving as a cofactor for photosystem I-mediated electron transport. Menaquinone is an obligatory component of the electron-transfer pathway in bacteria.

## Menaquinone biosynthesis, chorismate (+ polyprenyl-PP) => menaquinol (module M00116, partly present)
1. Chorismate <=> Isochorismate (R01717, EC 5.4.4.2). Catalysed by menaquinone-specific isochorismate synthase: L3077_04825.
2. Isochorismate => 2-Succinyl-5-enolpyruvyl-6-hydroxy-3-cyclohexene-1-carboxylate. Isochorismate + 2-Oxoglutarate <=> 2-Succinyl-5-enolpyruvyl-6-hydroxy-3-cyclohexene-1-carboxylate + CO2 (R08165, EC 2.2.1.9). Catalysed by 2-succinyl-5-enolpyruvyl-6-hydroxy-3-cyclohexene-1-carboxylate synthase: menD (L3077_04820).
3. 2-Succinyl-5-enolpyruvyl-6-hydroxy-3-cyclohexene-1-carboxylate => (1R,6R)-6-Hydroxy-2-succinylcyclohexa-2,4-diene-1-carboxylate. 2-Succinyl-5-enolpyruvyl-6-hydroxy-3-cyclohexene-1-carboxylate <=> (1R,6R)-6-Hydroxy-2-succinylcyclohexa-2,4-diene-1-carboxylate + Pyruvate (R08166, EC 4.2.99.20). Catalysed by 2-succinyl-6-hydroxy-2,4-cyclohexadiene-1-carboxylate synthase: menH (L3077_04815).
4. (1R,6R)-6-Hydroxy-2-succinylcyclohexa-2,4-diene-1-carboxylate => 2-Succinylbenzoate. 2-Succinylbenzoate + H2O <=> (1R,6R)-6-Hydroxy-2-succinylcyclohexa-2,4-diene-1-carboxylate (R04031, EC 4.2.1.113). Catalysed by o-succinylbenzoate synthase: menC (L3077_00400).
5. 2-Succinylbenzoate => 2-Succinylbenzoyl-CoA. ATP + 2-Succinylbenzoate + CoA <=> AMP + Diphosphate + 2-Succinylbenzoyl-CoA (R04030, EC 6.2.1.26). Catalysed by o-succinylbenzoate---CoA ligase: menE (L3077_08380).
6. 2-Succinylbenzoyl-CoA <=> 1,4-Dihydroxy-2-naphthoyl-CoA. 2-Succinylbenzoyl-CoA <=> 1,4-Dihydroxy-2-naphthoyl-CoA + H2O (R07263, EC 4.1.3.36). Catalysed by naphthoate synthase: menB (L3077_00395).
7. 1,4-Dihydroxy-2-naphthoyl-CoA => 1,4-Dihydroxy-2-naphthoate. 1,4-Dihydroxy-2-naphthoyl-CoA + H2O <=> 1,4-Dihydroxy-2-naphthoate + CoA (R07262, EC 3.1.2.28). Catalysed by 1,4-dihydroxy-2-naphthoyl-CoA hydrolase: L3077_08105.
8. 1,4-Dihydroxy-2-naphthoate + all-trans-Polyprenyl diphosphate => Demethylmenaquinol. all-trans-Polyprenyl diphosphate + 1,4-Dihydroxy-2-naphthoate <=> Demethylmenaquinol + Diphosphate + CO2 (R10757, EC 2.5.1.74). Catalysed by 1,4-dihydroxy-2-naphthoate polyprenyltransferase: menA (L3077_08935).
9. Demethylmenaquinol => Menaquinol. Reaction R09736. No gene is listed for this step.

## Further reactions
* Phylloquinone => Phylloquinol. Phylloquinone + NADH + H+ <=> Phylloquinol + NAD+ (R03816, EC 1.6.5.2). Catalysed by NAD(P)H dehydrogenase (quinone): L3077_05725.
* Menaquinone => Menaquinol. Menaquinone + H+ + NADH <=> Menaquinol + NAD+ (R02964, EC 1.6.5.2). Catalysed by NAD(P)H dehydrogenase (quinone): L3077_05725.
